Pathway: Biotin metabolism - Parabacteroides vesiculifaciens ASD2025
KEGG pathway pves00780
Organism: Parabacteroides vesiculifaciens ASD2025
Projected from a reference pathway through KEGG orthologs, so not all of it need apply to this organism.
Only part of this genome's gene assignments is listed here.
Class: Metabolism > Metabolism of cofactors and vitamins

Reactions:
* Malonyl-[acp] methyl ester => 3-Ketoglutaryl-[acp] methyl ester. Malonyl-[acp] methyl ester + Malonyl-[acyl-carrier protein] <=> 3-Ketoglutaryl-[acp] methyl ester + CO2 + Acyl-carrier protein (R10115, EC 2.3.1.179). Catalysed by 3-oxoacyl-[acyl-carrier-protein] synthase II: fabF (ACPYIV_15035).
* Glutaryl-[acp] methyl ester => 3-Ketopimeloyl-[acp] methyl ester. Glutaryl-[acp] methyl ester + Malonyl-[acyl-carrier protein] <=> 3-Ketopimeloyl-[acp] methyl ester + CO2 + Acyl-carrier protein (R10119, EC 2.3.1.179). Catalysed by 3-oxoacyl-[acyl-carrier-protein] synthase II: fabF.
* 8-Amino-7-oxononanoate => 7,8-Diaminononanoate. S-Adenosyl-L-methionine + 8-Amino-7-oxononanoate <=> S-Adenosyl-4-methylthio-2-oxobutanoate + 7,8-Diaminononanoate (R03231, EC 2.6.1.62). Catalysed by adenosylmethionine---8-amino-7-oxononanoate aminotransferase: bioA (ACPYIV_09900).
